Sulfate assimilation in Ceratitis capitata

Class: Sulfur metabolism. Proteins placed by automatic annotation (unreviewed entries).

Member: sulfate adenylyltransferase (EC 2.7.7.4). Genes: PAPSS (W8BGD4)
  sulfate + ATP + H(+) = adenosine 5'-phosphosulfate + diphosphate [RHEA:18133]
Other members. Genes: CCAP1982_LOCUS5330 (A0A811UF55)
